Organism: Bipolaris victoriae FI3. Proteins placed by automatic annotation (unreviewed entries).

Sub-pathway: CDP-diacylglycerol from sn-glycerol 3-phosphate
Step 3 of 3: phosphatidate cytidylyltransferase (EC 2.7.7.41). Genes: COCVIDRAFT_113904 (W7E2X9)
  a 1,2-diacyl-sn-glycero-3-phosphate + CTP + H(+) = a CDP-1,2-diacyl-sn-glycerol + diphosphate [RHEA:16229]

Not placed at a step:
Other members. Genes: COCVIDRAFT_34059 (W7EWV2)

Pathway: CDP-diacylglycerol biosynthesis (phospholipid metabolism) in Bipolaris victoriae FI3.
